Organism: Spheniscus mendiculus. Proteins placed by automatic annotation (unreviewed entries).

Other members. Genes: PHKA1 (FQV24_0004729, A0A8J4IG27), Phkb (FQV24_0005237, A0A8J4MJZ6), Phka2 (FQV24_0013732, A0A8J4MQS1), PHKA2 (FQV24_0013731, A0A8J4MQX3)

Pathway: glycogen metabolism (glycan biosynthesis) in Spheniscus mendiculus.
